One subsystem of Gut microbiome atlas model msp_0599, a genome-scale metabolic model of unclassified Prevotella (metagenomic species pangenome msp_0599): 3 reactions.
The model file names no subsystems; reactions are grouped by the subsystem or pathway that their identifiers have in BiGG, VMH, KEGG or MetaCyc, so a group may be only a fragment of its pathway.

1. 2-hydroxymuconic semi-aldehyde, EC 3.7.1.9
   H2O + 2-Hydroxymuconic semialdehyde -> Formate + H+ + Oxopent-4-enoate  (cytosol)

2. 4-Carboxymuconolactone carboxy-lyase, EC 4.1.1.44
   H+ + 4-Carboxymuconolactone <-> CO2 + 3-oxoadipate-enol-lactone  (cytosol)

3. 4-Carboxymethylbut-3-en-4-olide enol-lactonohydrolase, EC 3.1.1.24
   H2O + 3-oxoadipate-enol-lactone -> H+ + 3-Oxoadipate  (cytosol)

Subsystem: Benzoate degradation